A KEGG organism pathway
Organism: Acuticoccus sp. I52.16.1 (Prokaryotes > Bacteria > Alphaproteobacteria > Acuticoccus)
Projected from a reference pathway through KEGG orthologs, so not all of it need apply to this organism.

Genes:
* MRB58_20280: dihydrofolate reductase [K00287; EC 1.5.1.3]
* metH (MRB58_09070): methionine synthase [K00548; EC 2.1.1.13]
* MRB58_20275: thymidylate synthase [K00560; EC 2.1.1.45]
* MRB58_18420: serine hydroxymethyltransferase [K00600; EC 2.1.2.1]
* MRB58_08470: 5-formyltetrahydrofolate cyclo-ligase [K01934; EC 6.3.3.2]

Name of this pathway: Folate transport and metabolism - Acuticoccus sp. I52.16.1
KEGG pathway acut04981
Class: Organismal Systems > Digestive system
